Chlorophyll degradation in Nicotiana sylvestris

Class: Porphyrin-containing compound metabolism. Proteins placed by automatic annotation (unreviewed entries).

Member: chlorophyllase (EC 3.1.1.14). Genes: LOC104246002 (A0A1U7YDK2)
  a chlorophyll + H2O = a chlorophyllide + phytol + H(+) [RHEA:19605]
